EMBL GEMs Stenotrophomonas nitritireducens 2001: Glutamate metabolism
Organism: Stenotrophomonas nitritireducens 2001
5 reactions and 7 genes.
The model file names no subsystems; reactions are grouped by the subsystem or pathway that their identifiers have in BiGG, VMH, KEGG or MetaCyc, so a group may be only a fragment of its pathway.

- ATP + L-Glutamate + Ammonium -> ADP + L-Glutamine + H+ + Phosphate in the cytosol. Glutamine synthetase (EC 6.3.1.2), encoded by WP_062166390.1 or WP_062171030.1.
- 2-Oxoglutarate + L-Glutamine + H+ + NADPH -> 2 L-Glutamate + NADP+ in the cytosol. Glutamate synthase (NADPH) (EC 1.4.1.13), encoded by WP_062170924.1 and WP_062170926.1.
- L-Glutamate + H+ -> 4-Aminobutanoate + CO2 in the cytosol. Glutamate Decarboxylase (EC 4.1.1.15), encoded by WP_062167405.1.
- L-Glutamate + H2O + NAD+ -> 2-Oxoglutarate + H+ + NADH + Ammonium in the cytosol. Glutamate dehydrogenase  NAD (EC 1.4.1.4), encoded by WP_062166144.1 or WP_062166837.1.
- L-Glutamate + H2O + NADP+ <-> 2-Oxoglutarate + H+ + NADPH + Ammonium in the cytosol. Glutamate dehydrogenase (NADP) (EC 1.4.1.4), encoded by WP_062166837.1.

Genes: WP_062166390.1, WP_062171030.1, WP_062167405.1, WP_062166144.1, WP_062166837.1, WP_062170924.1, WP_062170926.1